XMP biosynthesis via de novo pathway in Stappia albiluteola

Class: Purine metabolism. Proteins placed by automatic annotation (unreviewed entries).

Sub-pathway: XMP from IMP
Step 1 of 1: IMP dehydrogenase (EC 1.1.1.205). Genes: guaB (H2509_06825, A0A839ABN4)
  IMP + NAD(+) + H2O = XMP + NADH + H(+) [RHEA:11708]
